Galactose metabolism in Alistipes onderdonkii ERR1022348
Subsystem of AGORA2 Alistipes onderdonkii ERR1022348, a genome-scale metabolic model of Alistipes onderdonkii ERR1022348, version 2.01. It holds 5 reactions and 9 genes.

1. b-galactosidase, EC 3.2.1.23
   H2O + Lactose -> D-Galactose + D-glucose  (cytosol)
   Genes: ERR1022348.contigs.RAST.CDS.2213 or ERR1022348.contigs.RAST.CDS.2824 or ERR1022348.contigs.RAST.CDS.2735 or ERR1022348.contigs.RAST.CDS.2077 or ERR1022348.contigs.RAST.CDS.1135 or ERR1022348.contigs.RAST.CDS.2004 or ERR1022348.contigs.RAST.CDS.2212

2. Galactokinase, EC 2.7.1.6
   ATP + D-Galactose -> ADP + D-galactopyranose 1-phosphate + H+  (cytosol)
   Genes: ERR1022348.contigs.RAST.CDS.2563

3. UDPglucose-Hexose-1-Phosphate Uridylyltransferase, EC 2.7.7.12
   D-galactopyranose 1-phosphate + UDPglucose <-> D-Glucose 1-phosphate + UDP-D-galactose(2-)  (cytosol)

4. UTP-Glucose-1-Phosphate Uridylyltransferase, EC 2.7.7.9
   D-Glucose 1-phosphate + H+ + UTP <-> Diphosphate + UDPglucose  (cytosol)

5. UDPglucose 4-Epimerase, EC 5.1.3.2
   UDPglucose <-> UDP-D-galactose(2-)  (cytosol)
   Genes: ERR1022348.contigs.RAST.CDS.2125